Organism: Deinococcus marmoris. Proteins placed by automatic annotation (unreviewed entries).

Other members. Genes: BOO71_0007570 (A0A1U7NY63)

Pathway: L-methionine biosynthesis via salvage pathway (amino-acid biosynthesis) in Deinococcus marmoris.
